Hydrogen sulfide biosynthesis in Desulfoscipio geothermicus DSM 3669

Class: Sulfur metabolism. Proteins placed by automatic annotation (unreviewed entries).

Sub-pathway: sulfite from sulfate
Step 1 of 3: sulfate adenylyltransferase (EC 2.7.7.4). Genes: sat (SAMN05660706_10127, A0A1I6CN95)
  sulfate + ATP + H(+) = adenosine 5'-phosphosulfate + diphosphate [RHEA:18133]
Step 2 of 3: adenylyl-sulfate kinase (EC 2.7.1.25). Genes: cysC (SAMN05660706_12446, A0A1I6E2W8), cysC (SAMN05660706_13020, A0A1I6E943)
  adenosine 5'-phosphosulfate + ATP = 3'-phosphoadenylyl sulfate + ADP + H(+) [RHEA:24152]
